MapMan bin: DNA damage response > nucleotide excision repair (NER) > multi-functional TFIIh complex > CAK kinase module > cyclin subunit
Species: Eucalyptus grandis
Database: MapMan bin assignment (PLAZA 5.0)
Identifier: 14.6.3.1.2
Parent bin: DNA damage response > nucleotide excision repair (NER) > multi-functional TFIIh complex > CAK kinase module

Genes assigned to this bin (2):
- Eucgr.B01941
- LOC104432304 (cyclin-H1-1)
